A KEGG organism pathway
Organism: Luteimonas granuli (Prokaryotes > Bacteria > other Gammaproteobacteria > Luteimonas)
The steps and any description are KEGG's general ones. This genome's genes are matched to them by orthology.
Only part of this genome's gene assignments is listed here.

[Reactions]
  L-Glutamate => L-Glutamine. ATP + L-Glutamate + Ammonia <=> ADP + Orthophosphate + L-Glutamine (R00253, EC 6.3.1.2). Catalysed by glutamine synthetase: glnA (FPZ22_06925).
  L-Glutamine => Ammonia + L-Glutamate. L-Glutamine + H2O <=> L-Glutamate + Ammonia (R00256, EC 6.3.5.5). Catalysed by carbamoyl-phosphate synthase small subunit: carA (FPZ22_00135).
  L-Glutamine => Carbamoyl phosphate. 2 ATP + L-Glutamine + HCO3- + H2O <=> 2 ADP + Orthophosphate + L-Glutamate + Carbamoyl phosphate (R00575, EC 6.3.5.5). Catalysed by carbamoyl-phosphate synthase small subunit: carA.
  L-Glutamine => D-Glucosamine 6-phosphate. L-Glutamine + D-Fructose 6-phosphate <=> L-Glutamate + D-Glucosamine 6-phosphate (R00768, EC 2.6.1.16). Catalysed by glutamine---fructose-6-phosphate transaminase (isomerizing): glmS (FPZ22_05840).
  L-Glutamine => 5-Phosphoribosylamine. 5-Phosphoribosylamine + Diphosphate + L-Glutamate <=> L-Glutamine + 5-Phospho-alpha-D-ribose 1-diphosphate + H2O (R01072, EC 2.4.2.14). Catalysed by amidophosphoribosyltransferase: purF (FPZ22_10995).
  (S)-1-Pyrroline-5-carboxylate <=> L-Glutamate. (S)-1-Pyrroline-5-carboxylate + NAD+ + 2 H2O <=> L-Glutamate + NADH + H+ (R00707, EC 1.2.1.88). Catalysed by RHH-type transcriptional regulator, proline utilization regulon repressor / proline dehydrogenase / delta 1-pyrroline-5-carboxylate dehydrogenase: putA (FPZ22_06510).
  (S)-1-Pyrroline-5-carboxylate <=> L-Glutamate. (S)-1-Pyrroline-5-carboxylate + NADP+ + 2 H2O <=> L-Glutamate + NADPH + H+ (R00708, EC 1.2.1.88). Catalysed by RHH-type transcriptional regulator, proline utilization regulon repressor / proline dehydrogenase / delta 1-pyrroline-5-carboxylate dehydrogenase: putA.
  Pyruvate => L-Alanine. L-Alanine + NAD+ + H2O <=> Pyruvate + Ammonia + NADH + H+ (R00396, EC 1.4.1.1). Catalysed by alanine dehydrogenase: ald (FPZ22_00605).
  L-Asparagine => L-Aspartate. L-Asparagine + H2O <=> L-Aspartate + Ammonia (R00485, EC 3.5.1.1). Catalysed by L-asparaginase / beta-aspartyl-peptidase: FPZ22_06680.
  L-Aspartate <=> L-Asparagine. ATP + L-Aspartate + L-Glutamine + H2O <=> AMP + Diphosphate + L-Asparagine + L-Glutamate (R00578, EC 6.3.5.4). Catalysed by asparagine synthase (glutamine-hydrolysing): FPZ22_12215.
  N6-(1,2-Dicarboxyethyl)-AMP => Fumarate. N6-(1,2-Dicarboxyethyl)-AMP <=> Fumarate + AMP (R01083, EC 4.3.2.2). Catalysed by adenylosuccinate lyase: purB (FPZ22_13245).
  N-(L-Arginino)succinate => Fumarate. N-(L-Arginino)succinate <=> Fumarate + L-Arginine (R01086, EC 4.3.2.1). Catalysed by argininosuccinate lyase: argH (FPZ22_11950).

Name of this pathway: Alanine, aspartate and glutamate metabolism - Luteimonas granuli
KEGG pathway lug00250
Class: Metabolism > Amino acid metabolism
